Regulon: 473277 targets
Species: Arabidopsis lyrata
Database: PlantRegMap
Method: promoter motif matches that lie in conserved elements or pass the FunTFBS conservation filter

Targets with a functional binding site (FunTFBS) (7):
472692 490680 921978 937613 495421 494970 919903

Targets with a motif in a conserved element (53):
476030, 480329, 916784, 938764, 889700, 322199, 312638, 938591, 491590, 489384, 951497, 332090, 488972, 496976, 480692, 943231, 480691, 494402, 481949, 316610, 951084, 946030, 899056, 924324, 496307,
332725, 928419, 483989, 494310, 945110, 483605, 937908, 329212, 476815, 492366, 897660, 943546, 496696, 902003, 326948, 492396, 943232, 890926, 893435, 496328, 481075, 491763, 485553, 327750, 920254,
471668, 899401, 496053
